One subsystem of EMBL GEMs Listeria fleischmannii subsp coloradonensis TTU M1 001, a genome-scale metabolic model of Listeria fleischmannii subsp coloradonensis TTU M1 001: 3 reactions and 4 genes.
The model file names no subsystems; reactions are grouped by the subsystem or pathway that their identifiers have in BiGG, VMH, KEGG or MetaCyc, so a group may be only a fragment of its pathway.

1. Butyrate kinase, EC 2.7.2.7
   ATP + Butyrate (n-C4:0) => ADP + Butanoyl phosphate  (cytosol)
   Genes: WP_007543562.1

2. Phosphate butyryltransferase, EC 2.3.1.19
   Butanoyl-CoA + Phosphate <=> CoA + Butanoyl phosphate  (cytosol)
   Genes: WP_007543560.1 or WP_007546954.1

3. HCO3 equilibration reaction, EC 4.2.1.1
   CO2 + H2O <=> H+ + Bicarbonate  (cytosol)
   Genes: WP_007545051.1 (can also be spontaneous)

Genes: WP_007543562.1, WP_007545051.1, WP_007543560.1, WP_007546954.1

Subsystem: Butanoate metabolism